L-proline biosynthesis in Thermobacillus composti KWC4

Class: Amino-acid biosynthesis. Proteins placed by automatic annotation (unreviewed entries).

Sub-pathway: L-glutamate 5-semialdehyde from L-glutamate
Step 1 of 2: glutamate 5-kinase (EC 2.7.2.11). Genes: proB (Theco_1799, L0EFK8)
  L-glutamate + ATP = L-glutamyl 5-phosphate + ADP [RHEA:14877]
Step 2 of 2: glutamate-5-semialdehyde dehydrogenase (EC 1.2.1.41). Genes: proA (Theco_1800, L0EE27)
  L-glutamate 5-semialdehyde + phosphate + NADP(+) = L-glutamyl 5-phosphate + NADPH + H(+) [RHEA:19541]

Sub-pathway: L-proline from L-glutamate 5-semialdehyde
Step 1 of 1: pyrroline-5-carboxylate reductase (EC 1.5.1.2). Genes: proC (Theco_1801, L0EDQ7), proC (Theco_2420, L0EE10)
  L-proline + NAD(+) = (S)-1-pyrroline-5-carboxylate + NADH + 2 H(+) [RHEA:14105]
  L-proline + NADP(+) = (S)-1-pyrroline-5-carboxylate + NADPH + 2 H(+) [RHEA:14109]
